cyclic electron flow

Organism: Ostreococcus lucimarinus
Source: OlucimarinusCyc enzyme list, placed on PMN pathways by enzyme name (computationally predicted pathway/genome database)

Steps:
1. hν [cytosol] + a reduced plastocyanin [in] + an oxidized ferredoxin [iron-sulfur] cluster [out] => an oxidized plastocyanin [in] + a reduced ferredoxin [iron-sulfur] cluster [out] (EC 1.97.1.12; RXN-15479)
   enzyme: photosystem I, encoded by EUGENE.1400010098, EUGENE.0600010021, GWEUK.14.431.1, GENEWISE_EXT.C_CHR_140246, EUGENE.0400010184, GWEUK.1.717.1, E_GWEUK.16.311.1, EUGENE.0500010086, EUGENE1.1.0200010950, EUGENE1.1.0200012250, FGENESH1_PG.C_CHR_2000329
   follows step 3
2. 2 reduced ferredoxin [iron-sulfur] cluster [out] + 6 H+ [out] + a plastoquinone => 4 H+ + 2 oxidized ferredoxin [iron-sulfur] cluster [out] + a plastoquinol (EC 7.1.1.10; RXN-22408)
   no enzyme is linked to this step in the database
3. a plastoquinol + 2 oxidized plastocyanin [in] + 2 H+ [out] => a plastoquinone + 4 H+ [in] + 2 reduced plastocyanin [in] (EC 7.1.1.6; PLASTOQUINOL--PLASTOCYANIN-REDUCTASE-RXN)
   enzyme: plastoquinol-plastocyanin reductase, encoded by EUGENE.1200010065, E_GWEUK.1.665.1

Genes (13): EUGENE.1400010098, EUGENE.0600010021, GWEUK.14.431.1, GENEWISE_EXT.C_CHR_140246, EUGENE.0400010184, GWEUK.1.717.1, E_GWEUK.16.311.1, EUGENE.0500010086, EUGENE1.1.0200010950, EUGENE1.1.0200012250, FGENESH1_PG.C_CHR_2000329, EUGENE.1200010065, E_GWEUK.1.665.1

Identifier: PWY-8270
Pathway class: Electron Transfer Chains; Photosynthesis
Expected taxonomic range: Cyanobacteriota; Dictyochophyceae; Glaucocystophyceae; Chlorarachniophyceae; Raphidophyceae; Eustigmatophyceae; Dinophyceae; Chromerida; Bacillariophyta; Cryptophyta; Haptophyceae; Xanthophyceae; Chlorophyta; Euglenozoa; Rhodophyta; Phaeophyceae; Chrysophyceae; Bacteria; Viridiplantae

Summary (from the reference record of this pathway):
The aerobic photosynthesis pathway generates two main products: proton motive force (which is translated to ATP production by ATP synthase) and NADPH. When the ATP supply drops and the level of NADPH rises, plant chloroplasts and cyanobacteria can shift to an alternative pathway that bypasses photosystem II, called "cyclic electron flow". In this pathway the electrons generated by photosystem I are transferred to ferredoxin, just like they are in regular photosynthesis. However, instead of transferring those electrons to EC 1.18.1.2, which results in NADPH production, the ferredoxin transfers the electrons to the NDH-1 complex, which returns them to the plastoquinone pool. Plastoquinol delivers the elelctrons to EC 7.1.1.6 (known better as the cytochrome b6f complex), which generates proton motive force due to the Q-cycle and transfers the electrons to plastocyanin. Plastocyanin delivers the electron back to photosystem I, closing the cycle. The truncated cycle bypasses NADPH production, but generates ATP due to the proton motive force generated by EC 7.1.1.6.
